# Cell wall organisation > cellulose > cellulose synthase complex (CSC) > CSC trafficking

Organism: Brassica oleracea
Source: MapMan bin assignment (PLAZA 5.0)

Cell wall organisation > cellulose > cellulose synthase complex (CSC) > CSC trafficking > regulatory protein (SHOU4) (4):
BolC6t40295H, BolC8t49382H, BolC2t09608H, BolC5t30223H

Cell wall organisation > cellulose > cellulose synthase complex (CSC) > CSC trafficking > regulatory protein (PATROL1) (1):
- BolC9t59655H

Identifier: 21.1.1.3
Parent bin: Cell wall organisation > cellulose > cellulose synthase complex (CSC)
Child terms with annotated genes: Cell wall organisation > cellulose > cellulose synthase complex (CSC) > CSC trafficking > regulatory protein (SHOU4) (4); Cell wall organisation > cellulose > cellulose synthase complex (CSC) > CSC trafficking > regulatory protein (PATROL1) (1)
